A KEGG organism pathway
Organism: Colias croceus (clouded yellow) (Eukaryotes > Animals > Insects > Lepidoptera)
The steps and any description are KEGG's general ones. This genome's genes are matched to them by orthology.

Genes:
* 123690774: U1 spliceosomal RNA [K14276]
* 123691535: U1 spliceosomal RNA [K14276]
* 123692188: U1 spliceosomal RNA [K14276]
* 123692189: U1 spliceosomal RNA [K14276]
* 123692190: U1 spliceosomal RNA [K14276]
* 123694709: U1 spliceosomal RNA [K14276]
* 123695237: U1 spliceosomal RNA [K14276]
* 123696552: U1 spliceosomal RNA [K14276]
* 123700604: U1 spliceosomal RNA [K14276]
* 123701109: U1 spliceosomal RNA [K14276]
* 123701110: U1 spliceosomal RNA [K14276]
* 123701111: U1 spliceosomal RNA [K14276]
* 123701112: U1 spliceosomal RNA [K14276]
* 123702981: U1 spliceosomal RNA [K14276]
* 123703333: U1 spliceosomal RNA [K14276]
* 123703334: U1 spliceosomal RNA [K14276]
* 123703606: U1 spliceosomal RNA [K14276]
* 123705751: U1 spliceosomal RNA [K14276]
* 123696553: U2 spliceosomal RNA [K14277]
* 123696554: U2 spliceosomal RNA [K14277]
* 123697624: U2 spliceosomal RNA [K14277]
* 123697625: U2 spliceosomal RNA [K14277]
* 123697626: U2 spliceosomal RNA [K14277]
* 123698153: U2 spliceosomal RNA [K14277]
* 123698796: U2 spliceosomal RNA [K14277]
* 123700605: U2 spliceosomal RNA [K14277]
* 123701563: U2 spliceosomal RNA [K14277]
* 123703335: U2 spliceosomal RNA [K14277]
* 123703607: U2 spliceosomal RNA [K14277]
* 123704231: U2 spliceosomal RNA [K14277]
* 123705623: U2 spliceosomal RNA [K14277]
* 123692931: U4 spliceosomal RNA [K14278]
* 123701114: U4 spliceosomal RNA [K14278]
* 123701115: U4 spliceosomal RNA [K14278]
* 123704486: U4 spliceosomal RNA [K14278]
* 123705624: U4 spliceosomal RNA [K14278]
* 123705755: U4 spliceosomal RNA [K14278]
* 123692932: U5 spliceosomal RNA [K14279]
* 123695240: U5 spliceosomal RNA [K14279]
* 123697627: U5 spliceosomal RNA [K14279]
* 123699416: U5 spliceosomal RNA [K14279]
* 123702048: U5 spliceosomal RNA [K14279]
* 123702983: U5 spliceosomal RNA [K14279]
* 123703906: U5 spliceosomal RNA [K14279]
* 123704232: U5 spliceosomal RNA [K14279]
* 123698290: U6 spliceosomal RNA [K14280]
* 123700006: U6 spliceosomal RNA [K14280]
* 123702049: U6 spliceosomal RNA [K14280]
* 123704233: U6 spliceosomal RNA [K14280]
* 123704234: U6 spliceosomal RNA [K14280]
* 123704235: U6 spliceosomal RNA [K14280]
* U2af38 (123693893): splicing factor U2af 38 kDa subunit [K12836]
* U2af50 (123695260): splicing factor U2AF 50 kDa subunit [K12837]
* Prp5 (123698094): probable ATP-dependent RNA helicase DDX46 [K12811; EC 5.6.2.7]
* Hel25E (123700337): ATP-dependent RNA helicase WM6 [K12812; EC 5.6.2.7]
* 123701183: probable ATP-dependent RNA helicase DDX23 [K12858; EC 5.6.2.7]
* l(3)72Ab (123702355): putative U5 small nuclear ribonucleoprotein 200 kDa helicase isoform X1 [K12854; EC 5.6.2.6]
* 123701309: 116 kDa U5 small nuclear ribonucleoprotein component [K12852]
* l(2)37Cb (123705844): pre-mRNA-splicing factor ATP-dependent RNA helicase DHX16 [K12813; EC 5.6.2.6]
* 123698610: G-patch domain and KOW motifs-containing protein [K13101]
* Cwc25 (123706135): pre-mRNA-splicing factor CWC25 homolog [K28450]
* 123691693: splicing factor YJU2 [K28527]
* l(1)G0007 (123694126): pre-mRNA-splicing factor ATP-dependent RNA helicase PRP16 isoform X1 [K12815; EC 5.6.2.6]
* 123693026: pre-mRNA-processing factor 17 [K12816]
* Prp18 (123694784): pre-mRNA-splicing factor 18 [K12817]
* Slu7 (123696889): pre-mRNA-splicing factor Slu7 [K12819]
* pea (123691356): ATP-dependent RNA helicase DHX8 [K12818; EC 5.6.2.6]
* Dhx15 (123702267): putative pre-mRNA-splicing factor ATP-dependent RNA helicase PRP1 [K12820; EC 5.6.2.6]
* SmB (123706106): small nuclear ribonucleoprotein-associated protein B [K11086]
* SmD1 (123702335): probable small nuclear ribonucleoprotein Sm D1 [K11087]
* SmD2 (123702909): probable small nuclear ribonucleoprotein Sm D2 [K11096]
* SmD3 (123700450): small nuclear ribonucleoprotein Sm D3 [K11088]
* SmE (123694617): probable small nuclear ribonucleoprotein E [K11097]
* SmF (123694403): small nuclear ribonucleoprotein F [K11098]
* SNRPG (123703445): probable small nuclear ribonucleoprotein G [K11099]
* snRNP-U1-70K (123704636): U1 small nuclear ribonucleoprotein 70 kDa [K11093]
* snRNP-U1-C (123693393): U1 small nuclear ribonucleoprotein C [K11095]
* Prp40 (123693518): pre-mRNA-processing factor 40 homolog A isoform X1 [K12821]
* 123694141: DEAD-box ATP-dependent RNA helicase 20-like [K12823; EC 5.6.2.7]
* Rm62 (123694248): ATP-dependent RNA helicase p62 [K12823; EC 5.6.2.7]
* 123694345: ATP-dependent RNA helicase dbp2-like isoform X1 [K12823; EC 5.6.2.7]
* 123694499: DEAD-box ATP-dependent RNA helicase 20-like [K12823; EC 5.6.2.7]
* U2A (123692401): U2 small nuclear ribonucleoprotein A' [K11092]
* snf (123694335): U1 small nuclear ribonucleoprotein A [K11094]
* Sf3a1 (123694916): splicing factor 3A subunit 1 [K12825]
* Sf3a2 (123691692): splicing factor 3A subunit 2 [K12826]
* noi (123694894): splicing factor 3A subunit 3 [K12827]
* Sf3b1 (123691185): splicing factor 3B subunit 1 [K12828]
* Sf3b2 (123699692): splicing factor 3B subunit 2 [K12829]
* Sf3b3 (123694190): splicing factor 3B subunit 3 isoform X1 [K12830]
* Spx (123696154): splicing factor 3B subunit 4 [K12831]
* Sf3b5 (123701936): splicing factor 3B subunit 5 [K12832]
* Sf3b6 (123692587): splicing factor 3B subunit 6 [K12833]
* Phf5a (123696531): PHD finger-like domain-containing protein 5A [K12834]
* 123696308: ATP-dependent RNA helicase DDX42 [K12835; EC 5.6.2.7]
* hfp (123698775): poly(U)-binding-splicing factor half pint isoform X1 [K12838]
* Spf30 (123690748): survival of motor neuron-related-splicing factor 30 [K12839]
* Spf45 (123693803): splicing factor 45 isoform X1 [K12840]
* scaf6 (123692383): calcium homeostasis endoplasmic reticulum protein isoform X1 [K12841]
* 123694982: U2 snRNP-associated SURP motif-containing protein isoform X1 [K12842]
* 123704380: U6 snRNA-associated Sm-like protein LSm2 [K12621]
* LSm3 (123698133): U6 snRNA-associated Sm-like protein LSm3 [K12622]
* 123704739: U6 snRNA-associated Sm-like protein LSm4 [K12623]
* 123695389: U6 snRNA-associated Sm-like protein LSm5 [K12624]
* LSm7 (123698027): U6 snRNA-associated Sm-like protein LSm7 [K12626]
* 123694858: U6 snRNA-associated Sm-like protein LSm8 [K12627]
* Prp3 (123702422): U4/U6 small nuclear ribonucleoprotein Prp3 [K12843]
* U4-U6-60K (123702471): U4/U6 small nuclear ribonucleoprotein Prp4 isoform X1 [K12662]
* 123691072: peptidyl-prolyl cis-trans isomerase H [K09567; EC 5.2.1.8]
* Prp31 (123690983): U4/U6 small nuclear ribonucleoprotein Prp31 [K12844]
* hoip (123694478): NHP2-like protein 1 [K12845]
* Prp6 (123698097): pre-mRNA-processing factor 6 [K12855]
* Prp8 (123696483): pre-mRNA-processing-splicing factor 8 [K12856]
* 123697887: U5 small nuclear ribonucleoprotein 40 kDa protein [K12857]
* Dim1 (123701517): thioredoxin-like protein 4A [K12859]
* ytr (123702552): U4/U6.U5 small nuclear ribonucleoprotein 27 kDa protein [K12846]
* Usp39 (123702410): U4/U6.U5 tri-snRNP-associated protein 2 [K12847]
* 123693924: U4/U6.U5 tri-snRNP-associated protein 1 [K11984]
* 123692459: zinc finger matrin-type protein 2 isoform X1 [K12848]
* Prp38 (123703167): pre-mRNA-splicing factor 38-like [K12849]
* 123702978: pre-mRNA-splicing factor 38B isoform X1 [K12850]
* Prp19 (123691378): pre-mRNA-processing factor 19 [K10599; EC 2.3.2.27]
* Cdc5 (123693277): cell division cycle 5-like protein [K12860]
* BCAS2 (123693647): pre-mRNA-splicing factor SPF27 [K12861]
* Tango4 (123696930): pleiotropic regulator 1 [K12862]
* c12.1 (123706382): protein CWC15 homolog [K12863]
* 123705729: beta-catenin-like protein 1 [K12864]
* 123692423: heat shock protein 68-like [K03283]
* Hsc70-4 (123692968): heat shock 70 kDa protein cognate 4 [K03283]
* 123694883: heat shock protein 68-like [K03283]
* 123700564: heat shock protein 68-like [K03283]
* 123703557: heat shock protein 68-like [K03283]
* 123704021: heat shock protein 68-like [K03283]
* PQBP1 (123699962): polyglutamine-binding protein 1 [K12865]
* 123694204: WW domain-binding protein 11 isoform X1 [K12866]
* Bx42 (123703902): puff-specific protein Bx42 [K06063]
* fand (123706230): pre-mRNA-splicing factor syf1 homolog [K12867]
* 123697858: pre-mRNA-splicing factor Syf2 [K12868]
* crn (123697272): protein crooked neck [K12869]
* 123692907: pre-mRNA-splicing factor ISY1 homolog [K12870]
* Cypl (123705157): peptidyl-prolyl cis-trans isomerase-like 1 [K12733; EC 5.2.1.8]
* cyp33 (123702440): peptidyl-prolyl cis-trans isomerase [K09564; EC 5.2.1.8]
* 123693163: coiled-coil domain-containing protein 12 [K12871]
* 123698769: pre-mRNA-splicing factor RBM22 [K12872]
* l(1)10Bb (123695518): protein BUD31 homolog [K12873]
* 123699462: RNA helicase aquarius [K12874]
* Rbmx2 (123693371): RNA-binding motif protein, X-linked 2 [K13107]
* eIF4AIII (123699443): eukaryotic initiation factor 4A-III [K13025; EC 5.6.2.7]
* tsu (123704184): RNA-binding protein 8A [K12876]
* mago (123704457): protein mago nashi [K12877]
* Hpr1 (123694475): THO complex subunit 1 [K12878]
* tho2 (123691830): THO complex subunit 2 [K12879]
* tex (123702890): THO complex subunit 3 [K12880]
* Ref1 (123695956): THO complex subunit 4 isoform X1 [K12881]
* thoc5 (123695947): THO complex subunit 5 homolog [K13174]
* thoc6 (123691446): THO complex subunit 6 [K13175]
* thoc7 (123696739): THO complex subunit 7 homolog [K13176]
* Cbp80 (123698512): nuclear cap-binding protein subunit 1 [K12882]
* Cbp20 (123702242): nuclear cap-binding protein subunit 2 [K12883]
* 123694896: heterogeneous nuclear ribonucleoprotein 87F-like isoform X1 [K12741]
* 123695081: heterogeneous nuclear ribonucleoprotein A1-like [K12741]
* HnRNP-K (123699139): heterogeneous nuclear ribonucleoprotein K isoform X1 [K12886]
* SF2 (123700101): serine/arginine-rich splicing factor 1B [K12890]
* SC35 (123695407): serine/arginine-rich splicing factor 2 isoform X1 [K12891]
* B52 (123700668): serine-arginine protein 55 isoform X1 [K12893]
* 123693913: serine/arginine-rich splicing factor 7-like isoform X1 [K12896]
* Rbp1 (123705233): RNA-binding protein 1-like isoform X1 [K12896]
* Tra2 (123696528): transformer-2 protein homolog alpha isoform X1 [K12897]

The pathway described above: Spliceosome - Colias croceus (clouded yellow)
KEGG pathway ccrc03040
Class: Genetic Information Processing > Transcription

After transcription, eukaryotic mRNA precursors contain protein-coding exons and noncoding introns. In the following splicing, introns are excised and exons are joined by a macromolecular complex, the spliceosome. The standard spliceosome is made up of five small nuclear ribonucleoproteins (snRNPs), U1, U2, U4, U5, and U6 snRNPs, and several spliceosome-associated proteins (SAPs). Spliceosomes are not a simple stable complex, but a dynamic family of particles that assemble on the mRNA precursor and help fold it into a conformation that allows transesterification to proceed. Various spliceosome forms (e.g. A-, B- and C-complexes) have been identified.
